A KEGG organism pathway
Organism: Bacteroides faecis (Prokaryotes > Bacteria > Bacteroidota > Bacteroides)
Projected from a reference pathway through KEGG orthologs, so not all of it need apply to this organism.
Only part of this genome's gene assignments is listed here.

[Reaction sequence 1 (genes listed for only part of it)]
1) Palmitoyl-CoA + L-Serine => 3-Dehydrosphinganine. Palmitoyl-CoA + L-Serine <=> 3-Dehydrosphinganine + CoA + CO2 (R01281, EC 2.3.1.50). Catalysed by serine palmitoyltransferase: K6V30_16270.
2) 3-Dehydrosphinganine => Sphinganine. Sphinganine + NADP+ <=> 3-Dehydrosphinganine + NADPH + H+ (R02978, EC 1.1.1.102). Catalysed by 3-dehydrosphinganine reductase: K6V30_15825.
3) Sphinganine => Dihydroceramide. Reaction R06517.
4) Dihydroceramide => N-Acylsphingosine. Reaction R06519.

[Further reactions]
Digalactosylceramide => Galactosylceramide. Digalactosylceramide + H2O <=> Galactosylceramide + D-Galactose (R04019, EC 3.2.1.22). Catalysed by alpha-galactosidase: K6V30_03790, K6V30_04065, K6V30_04375, K6V30_04385.
Glucosylceramide => N-Acylsphingosine. Glucosylceramide + H2O <=> D-Glucose + N-Acylsphingosine (R01498, EC 3.2.1.45). Catalysed by glucosylceramidase: K6V30_04360, K6V30_23875.
Lactosylceramide => Glucosylceramide. Lactosylceramide + H2O <=> Glucosylceramide + D-Galactose (R03355, EC 3.2.1.23). Catalysed by beta-galactosidase: K6V30_04310, K6V30_05095, K6V30_05295, K6V30_08655, K6V30_09260, K6V30_09770, K6V30_11765, K6V30_12405, K6V30_17125, K6V30_17190, K6V30_18345, K6V30_21755, K6V30_23870.
Gangliotriaosylceramide-II3 sulfate => Lactosylceramide sulfate. Gangliotriaosylceramide-II3 sulfate + H2O <=> Lactosylceramide sulfate + N-Acetyl-D-galactosamine (R12963, EC 3.2.1.52). Catalysed by hexosaminidase: K6V30_04230, K6V30_06475, K6V30_07780, K6V30_10230, K6V30_10495, K6V30_12390, K6V30_12610, K6V30_17465, K6V30_18350, K6V30_18355, K6V30_19230, K6V30_21760.
GM4 => Galactosylceramide. Galactosylceramide + N-Acetylneuraminate <=> GM4 + H2O (R04018, EC 3.2.1.18). Catalysed by sialidase-1: K6V30_18375.
Globoside => alpha-D-Galactosyl-(1->4)-beta-D-galactosyl-(1->4)-beta-D-glucosyl-(1<->1)-ceramide. alpha-D-Galactosyl-(1->4)-beta-D-galactosyl-(1->4)-beta-D-glucosyl-(1<->1)-ceramide + N-Acetyl-D-galactosamine <=> Globoside + H2O (R04184, EC 3.2.1.52). Catalysed by hexosaminidase: K6V30_04230, K6V30_06475, K6V30_07780, K6V30_10230, K6V30_10495, K6V30_12390, K6V30_12610, K6V30_17465, K6V30_18350, K6V30_18355, K6V30_19230, K6V30_21760.
alpha-D-Galactosyl-(1->4)-beta-D-galactosyl-(1->4)-beta-D-glucosyl-(1<->1)-ceramide => Lactosylceramide. alpha-D-Galactosyl-(1->4)-beta-D-galactosyl-(1->4)-beta-D-glucosyl-(1<->1)-ceramide + H2O <=> D-Galactose + Lactosylceramide (R03618, EC 3.2.1.22). Catalysed by alpha-galactosidase: K6V30_03790, K6V30_04065, K6V30_04375, K6V30_04385.
N-Acetyl-D-galactosaminyl-(N-acetylneuraminyl)-D-galactosyl-D-glucosylceramide => GM3. N-Acetyl-D-galactosaminyl-(N-acetylneuraminyl)-D-galactosyl-D-glucosylceramide + H2O <=> GM3 + N-Acetyl-D-galactosamine (R04586, EC 3.2.1.52). Catalysed by hexosaminidase: K6V30_04230, K6V30_06475, K6V30_07780, K6V30_10230, K6V30_10495, K6V30_12390, K6V30_12610, K6V30_17465, K6V30_18350, K6V30_18355, K6V30_19230, K6V30_21760.
GM3 => Lactosylceramide. Lactosylceramide + N-Acetylneuraminate <=> GM3 + H2O (R03491, EC 3.2.1.18). Catalysed by sialidase-1: K6V30_18375.
GA2 => Lactosylceramide. GA2 + H2O <=> Lactosylceramide + N-Acetyl-D-galactosamine (R03492, EC 3.2.1.52). Catalysed by hexosaminidase: K6V30_04230, K6V30_06475, K6V30_07780, K6V30_10230, K6V30_10495, K6V30_12390, K6V30_12610, K6V30_17465, K6V30_18350, K6V30_18355, K6V30_19230, K6V30_21760.
D-Glucosylsphingosine => Sphingosine. D-Glucosylsphingosine + H2O <=> D-Glucose + Sphingosine (R13178, EC 3.2.1.45). Catalysed by glucosylceramidase: K6V30_04360, K6V30_23875.

Name of this pathway: Sphingolipid metabolism - Bacteroides faecis
KEGG pathway bfe00600
Class: Metabolism > Lipid metabolism
